MapMan bin: RNA biosynthesis > RNA polymerase II-dependent transcription > transcription co-activation > MEDIATOR complex > head module > component MED11
Species: Brassica rapa
Database: MapMan bin assignment (PLAZA 5.0)
Identifier: 15.3.4.4.1.3
Parent bin: RNA biosynthesis > RNA polymerase II-dependent transcription > transcription co-activation > MEDIATOR complex > head module

Genes assigned to this bin (2):
- BraA01t04664Z
- BraA05t23199Z
